A KEGG organism pathway
Organism: Roseobacter litoralis (Prokaryotes > Bacteria > Alphaproteobacteria > Roseobacter)
Projected from a reference pathway through KEGG orthologs, so not all of it need apply to this organism.

Reaction sequence 1:
1. Phosphoenolpyruvate + D-Erythrose 4-phosphate => 2-Dehydro-3-deoxy-D-arabino-heptonate 7-phosphate. Phosphoenolpyruvate + D-Erythrose 4-phosphate + H2O <=> 2-Dehydro-3-deoxy-D-arabino-heptonate 7-phosphate + Orthophosphate (R01826, EC 2.5.1.54). Catalysed by 3-deoxy-7-phosphoheptulonate synthase: RLO149_c019260.
2. 2-Dehydro-3-deoxy-D-arabino-heptonate 7-phosphate => 3-Dehydroquinate. 2-Dehydro-3-deoxy-D-arabino-heptonate 7-phosphate <=> 3-Dehydroquinate + Orthophosphate (R03083, EC 4.2.3.4). Catalysed by 3-dehydroquinate synthase: aroB (RLO149_c023180).
3. 3-Dehydroquinate <=> 3-Dehydroshikimate. 3-Dehydroquinate <=> 3-Dehydroshikimate + H2O (R03084, EC 4.2.1.10). Catalysed by 3-dehydroquinate dehydratase II: aroQ (RLO149_c019120).
4. 3-Dehydroshikimate <=> Shikimate. Shikimate + NADP+ <=> 3-Dehydroshikimate + NADPH + H+ (R02413, EC 1.1.1.25). Catalysed by shikimate dehydrogenase: aroE (RLO149_c041640).
5. Shikimate => Shikimate 3-phosphate. ATP + Shikimate <=> ADP + Shikimate 3-phosphate (R02412, EC 2.7.1.71). Catalysed by shikimate kinase: RLO149_c023190.
6. Shikimate 3-phosphate <=> 5-O-(1-Carboxyvinyl)-3-phosphoshikimate. Phosphoenolpyruvate + Shikimate 3-phosphate <=> Orthophosphate + 5-O-(1-Carboxyvinyl)-3-phosphoshikimate (R03460, EC 2.5.1.19). Catalysed by 3-phosphoshikimate 1-carboxyvinyltransferase: aroA (RLO149_c005180).
7. 5-O-(1-Carboxyvinyl)-3-phosphoshikimate => Chorismate. 5-O-(1-Carboxyvinyl)-3-phosphoshikimate <=> Chorismate + Orthophosphate (R01714, EC 4.2.3.5). Catalysed by chorismate synthase: aroC (RLO149_c040500).

Reaction sequence 2:
1. Chorismate => Anthranilate. Chorismate + Ammonia <=> Anthranilate + Pyruvate + H2O (R00985, EC 4.1.3.27). Catalysed by anthranilate synthase component I: trpE (RLO149_c024260); anthranilate synthase component II: trpG (RLO149_c024300). Alternatively: Chorismate + L-Glutamine <=> Anthranilate + Pyruvate + L-Glutamate (R00986, EC 4.1.3.27). Catalysed by anthranilate synthase component I: trpE; anthranilate synthase component II: trpG.
2. Anthranilate <=> N-(5-Phospho-D-ribosyl)anthranilate. N-(5-Phospho-D-ribosyl)anthranilate + Diphosphate <=> Anthranilate + 5-Phospho-alpha-D-ribose 1-diphosphate (R01073, EC 2.4.2.18). Catalysed by anthranilate phosphoribosyltransferase: trpD (RLO149_c024310).
3. N-(5-Phospho-D-ribosyl)anthranilate <=> 1-(2-Carboxyphenylamino)-1-deoxy-D-ribulose 5-phosphate (R03509, EC 5.3.1.24). Catalysed by phosphoribosylanthranilate isomerase: trpF (RLO149_c005240).
4. 1-(2-Carboxyphenylamino)-1-deoxy-D-ribulose 5-phosphate <=> Indoleglycerol phosphate. 1-(2-Carboxyphenylamino)-1-deoxy-D-ribulose 5-phosphate <=> Indoleglycerol phosphate + CO2 + H2O (R03508, EC 4.1.1.48). Catalysed by indole-3-glycerol phosphate synthase: trpC (RLO149_c024330).
5. Indoleglycerol phosphate <=> L-Tryptophan. L-Serine + Indoleglycerol phosphate <=> L-Tryptophan + D-Glyceraldehyde 3-phosphate + H2O (R02722, EC 4.2.1.20). Catalysed by tryptophan synthase alpha chain: trpA (RLO149_c005360); tryptophan synthase beta chain: trpB (RLO149_c005260).

Reaction sequence 3:
1. Chorismate <=> Prephenate (R01715, EC 5.4.99.5). Catalysed by chorismate mutase: RLO149_c034710.
2. Prephenate => Phenylpyruvate. Prephenate <=> Phenylpyruvate + H2O + CO2 (R01373, EC 4.2.1.51). Catalysed by prephenate dehydratase: RLO149_c035210.
3. Phenylpyruvate <=> L-Phenylalanine. L-Phenylalanine + 2-Oxoglutarate <=> Phenylpyruvate + L-Glutamate (R00694, EC 2.6.1.1, 2.6.1.9). Catalysed by aspartate aminotransferase: aatA (RLO149_c005390); aspartate aminotransferase: tyrB (RLO149_c001460); histidinol-phosphate aminotransferase: hisC (RLO149_c027470), RLO149_c029680.

Further reactions:
  Prephenate <=> 3-(4-Hydroxyphenyl)pyruvate. Prephenate + NAD+ <=> 3-(4-Hydroxyphenyl)pyruvate + CO2 + NADH + H+ (R01728, EC 1.3.1.12). Catalysed by cyclohexadieny/prephenate dehydrogenase: tyrC (RLO149_c027460).
  3-(4-Hydroxyphenyl)pyruvate <=> L-Tyrosine. L-Tyrosine + 2-Oxoglutarate <=> 3-(4-Hydroxyphenyl)pyruvate + L-Glutamate (R00734, EC 2.6.1.1, 2.6.1.9). Catalysed by aspartate aminotransferase: aatA; aspartate aminotransferase: tyrB; histidinol-phosphate aminotransferase: hisC, RLO149_c029680.
  L-Arogenate => L-Tyrosine. L-Arogenate + NAD+ <=> L-Tyrosine + CO2 + NADH + H+ (R00732, EC 1.3.1.43). Catalysed by cyclohexadieny/prephenate dehydrogenase: tyrC.
  L-Arogenate => L-Phenylalanine. L-Arogenate <=> L-Phenylalanine + H2O + CO2 (R00691, EC 4.2.1.51). Catalysed by prephenate dehydratase: RLO149_c035210.
  Indoleglycerol phosphate <=> Indole. Indoleglycerol phosphate <=> Indole + D-Glyceraldehyde 3-phosphate (R02340, EC 4.2.1.20). Catalysed by tryptophan synthase alpha chain: trpA; tryptophan synthase beta chain: trpB.
  Indole => L-Tryptophan. L-Serine + Indole <=> L-Tryptophan + H2O (R00674, EC 4.2.1.20). Catalysed by tryptophan synthase alpha chain: trpA; tryptophan synthase beta chain: trpB.

The pathway described above: Phenylalanine, tyrosine and tryptophan biosynthesis - Roseobacter litoralis
KEGG pathway rli00400
Class: Metabolism > Amino acid metabolism

Modules complete in this genome:
  Shikimate pathway, phosphoenolpyruvate + erythrose-4P => chorismate (M00022)
  Tryptophan biosynthesis, chorismate => tryptophan (M00023)
